# Nitrogen metabolism - Dactylosporangium aurantiacum
KEGG pathway daur00910
Organism: Dactylosporangium aurantiacum (Prokaryotes > Bacteria > Actinomycetota > Dactylosporangium)
The steps and any description are KEGG's general ones. This genome's genes are matched to them by orthology.
Class: Metabolism > Energy metabolism

## Dissimilatory nitrate reduction, nitrate => ammonia (module M00530, complete in this genome)
Step 1: Nitrate => Nitrite. Nitrite + Acceptor + H2O <=> Nitrate + Reduced acceptor (R00798, EC 1.7.99.-). Catalysed by nitrate reductase / nitrite oxidoreductase, alpha subunit: Daura_17840; nitrate reductase / nitrite oxidoreductase, beta subunit: narH (Daura_17845); nitrate reductase gamma subunit: narI (Daura_17855). Alternatively: Nitrate + Hydroquinone <=> Nitrite + Quinone + H2O (R09497, EC 1.7.5.1). Catalysed by nitrate reductase / nitrite oxidoreductase, alpha subunit: Daura_17840; nitrate reductase / nitrite oxidoreductase, beta subunit: narH; nitrate reductase gamma subunit: narI.
Step 2: Nitrite => Ammonia. Ammonia + 3 NAD+ + 2 H2O <=> Nitrite + 3 NADH + 3 H+ (R00787, EC 1.7.1.15). Catalysed by nitrite reductase (NADH) large subunit: nirB (Daura_26475), nirB (Daura_47885); nitrite reductase (NADH) small subunit: Daura_26480, nirD (Daura_47890).

## Further reactions
Ammonia => L-Glutamine. ATP + L-Glutamate + Ammonia <=> ADP + Orthophosphate + L-Glutamine (R00253, EC 6.3.1.2). Catalysed by glutamine synthetase: Daura_07960, Daura_28240, Daura_28590, Daura_32030, glnA (Daura_43360), glnA (Daura_43395).
L-Glutamate <=> Ammonia. L-Glutamate + NAD+ + H2O <=> 2-Oxoglutarate + Ammonia + NADH + H+ (R00243, EC 1.4.1.2). Catalysed by glutamate dehydrogenase: Daura_07030, Daura_30590.
L-Glutamate <=> Ammonia. L-Glutamate + NADP+ + H2O <=> 2-Oxoglutarate + Ammonia + NADPH + H+ (R00248, EC 1.4.1.13, 1.4.1.4). Catalysed by glutamate dehydrogenase (NADP+): Daura_30475; glutamate synthase (NADPH) large chain: gltB (Daura_09045); glutamate synthase (NADPH) small chain: Daura_09050, Daura_25905.
L-Glutamine => L-Glutamate. 2 L-Glutamate + NADP+ <=> L-Glutamine + 2-Oxoglutarate + NADPH + H+ (R00114, EC 1.4.1.13). Catalysed by glutamate synthase (NADPH) large chain: gltB; glutamate synthase (NADPH) small chain: Daura_09050, Daura_25905.
CO2 => HCO3-. HCO3- + H+ <=> CO2 + H2O (R10092, EC 4.2.1.1). Catalysed by carbonic anhydrase: Daura_42200.
2-Nitropropane => Nitrite. Ethylnitronate + Oxygen + Reduced FMN <=> Acetaldehyde + Nitrite + FMN + H2O (R00025, EC 1.13.12.16). Catalysed by nitronate monooxygenase: Daura_39095.

## Other genes on the map
Daura_17835: NarK/NasA family nitrate transporter [K02575]
Daura_47875: NarK/NasA family nitrate transporter [K02575]

## Modules complete in this genome
Dissimilatory nitrate reduction, nitrate => ammonia (M00530)
